A KEGG organism pathway
Organism: Flavobacterium endoglycinae (Prokaryotes > Bacteria > Bacteroidota > Flavobacterium)
Projected from a reference pathway through KEGG orthologs, so not all of it need apply to this organism.

Reaction sequence 1 (genes listed for only part of it)
1) Propanoyl-CoA => (S)-Methylmalonyl-CoA. Reaction R01859. No gene is listed for this step.
2) (S)-Methylmalonyl-CoA <=> (R)-Methylmalonyl-CoA. (R)-Methylmalonyl-CoA <=> (S)-Methylmalonyl-CoA (R02765, EC 5.1.99.1). Catalysed by methylmalonyl-CoA/ethylmalonyl-CoA epimerase: mce (J0383_12850).
3) (R)-Methylmalonyl-CoA <=> Succinyl-CoA (R00833, EC 5.4.99.2). Catalysed by methylmalonyl-CoA mutase: scpA (J0383_15910), J0383_15915.

Further reactions
- L-Leucine <=> 4-Methyl-2-oxopentanoate. L-Leucine + 2-Oxoglutarate <=> 4-Methyl-2-oxopentanoate + L-Glutamate (R01090, EC 2.6.1.42). Catalysed by branched-chain amino acid aminotransferase: J0383_15280, J0383_17310.
- 4-Methyl-2-oxopentanoate + Thiamin diphosphate => 3-Methyl-1-hydroxybutyl-ThPP. 4-Methyl-2-oxopentanoate + Thiamin diphosphate <=> 3-Methyl-1-hydroxybutyl-ThPP + CO2 (R07601, EC 1.2.4.4). Catalysed by 2-oxoisovalerate dehydrogenase E1 component: J0383_22940.
- 3-Methyl-1-hydroxybutyl-ThPP + Enzyme N6-(lipoyl)lysine <=> [Dihydrolipoyllysine-residue (2-methylpropanoyl)transferase] S-(3-methylbutanoyl)dihydrolipoyllysine + Thiamin diphosphate (R07602, EC 1.2.4.4). Catalysed by 2-oxoisovalerate dehydrogenase E1 component: J0383_22940.
- Enzyme N6-(dihydrolipoyl)lysine => Enzyme N6-(lipoyl)lysine. Enzyme N6-(dihydrolipoyl)lysine + NAD+ <=> Enzyme N6-(lipoyl)lysine + NADH + H+ (R07618, EC 1.8.1.4). Catalysed by dihydrolipoyl dehydrogenase: lpdA (J0383_04565), lpdA (J0383_17940), lpdA (J0383_19265).
- 3-Methylcrotonyl-CoA => 3-Methylglutaconyl-CoA. ATP + 3-Methylcrotonyl-CoA + HCO3- <=> ADP + Orthophosphate + 3-Methylglutaconyl-CoA (R04138, EC 6.4.1.4). Catalysed by 3-methylcrotonyl-CoA carboxylase beta subunit: J0383_02655.
- (S)-3-Hydroxy-3-methylglutaryl-CoA => Acetoacetate. (S)-3-Hydroxy-3-methylglutaryl-CoA <=> Acetyl-CoA + Acetoacetate (R01360, EC 4.1.3.4). Catalysed by hydroxymethylglutaryl-CoA lyase: J0383_04175.
- L-Leucine <=> 4-Methyl-2-oxopentanoate. L-Leucine + H2O + NAD+ <=> 4-Methyl-2-oxopentanoate + Ammonia + NADH + H+ (R01088, EC 1.4.1.9). Catalysed by leucine dehydrogenase: J0383_04230.
- 3-Methyl-2-oxobutanoic acid + Thiamin diphosphate => 2-Methyl-1-hydroxypropyl-ThPP. 3-Methyl-2-oxobutanoic acid + Thiamin diphosphate <=> 2-Methyl-1-hydroxypropyl-ThPP + CO2 (R07599, EC 1.2.4.4). Catalysed by 2-oxoisovalerate dehydrogenase E1 component: J0383_22940.
- 2-Methyl-1-hydroxypropyl-ThPP + Enzyme N6-(lipoyl)lysine <=> [Dihydrolipoyllysine-residue (2-methylpropanoyl)transferase] S-(2-methylpropanoyl)dihydrolipoyllysine + Thiamin diphosphate (R07600, EC 1.2.4.4). Catalysed by 2-oxoisovalerate dehydrogenase E1 component: J0383_22940.
- (S)-3-Methyl-2-oxopentanoic acid + Thiamin diphosphate => 2-Methyl-1-hydroxybutyl-ThPP. (S)-3-Methyl-2-oxopentanoic acid + Thiamin diphosphate <=> 2-Methyl-1-hydroxybutyl-ThPP + CO2 (R07603, EC 1.2.4.4). Catalysed by 2-oxoisovalerate dehydrogenase E1 component: J0383_22940.
- Enzyme N6-(lipoyl)lysine + 2-Methyl-1-hydroxybutyl-ThPP => [Dihydrolipoyllysine-residue (2-methylpropanoyl)transferase] S-(2-methylbutanoyl)dihydrolipoyllysine + Thiamin diphosphate. 2-Methyl-1-hydroxybutyl-ThPP + Enzyme N6-(lipoyl)lysine <=> [Dihydrolipoyllysine-residue (2-methylpropanoyl)transferase] S-(2-methylbutanoyl)dihydrolipoyllysine + Thiamin diphosphate (R07604, EC 1.2.4.4). Catalysed by 2-oxoisovalerate dehydrogenase E1 component: J0383_22940.
- 2-Methylacetoacetyl-CoA => Propanoyl-CoA + Acetyl-CoA. Propanoyl-CoA + Acetyl-CoA <=> CoA + 2-Methylacetoacetyl-CoA (R00927, EC 2.3.1.16). Catalysed by acetyl-CoA acyltransferase: J0383_17385.
- Acetyl-CoA <=> Acetoacetyl-CoA. 2 Acetyl-CoA <=> CoA + Acetoacetyl-CoA (R00238, EC 2.3.1.16, 2.3.1.9). Catalysed by acetyl-CoA C-acetyltransferase: J0383_00855, J0383_18295; acetyl-CoA acyltransferase: J0383_17385.
- Acetyl-CoA + Acetoacetyl-CoA => (S)-3-Hydroxy-3-methylglutaryl-CoA. (S)-3-Hydroxy-3-methylglutaryl-CoA + CoA <=> Acetyl-CoA + H2O + Acetoacetyl-CoA (R01978, EC 2.3.3.10). Catalysed by hydroxymethylglutaryl-CoA synthase: J0383_12755.
- (S)-Methylmalonate semialdehyde => Methylmalonate. (S)-Methylmalonate semialdehyde + NAD+ + H2O <=> Methylmalonate + NADH + H+ (R03869, EC 1.2.1.3). Catalysed by aldehyde dehydrogenase (NAD+): J0383_07465, J0383_17730.
- L-Valine <=> 3-Methyl-2-oxobutanoic acid. L-Valine + 2-Oxoglutarate <=> 3-Methyl-2-oxobutanoic acid + L-Glutamate (R01214, EC 2.6.1.42). Catalysed by branched-chain amino acid aminotransferase: J0383_15280, J0383_17310.
- L-Valine <=> 3-Methyl-2-oxobutanoic acid. L-Valine + H2O + NAD+ <=> 3-Methyl-2-oxobutanoic acid + Ammonia + NADH + H+ (R01434, EC 1.4.1.9). Catalysed by leucine dehydrogenase: J0383_04230.
- L-Isoleucine <=> (S)-3-Methyl-2-oxopentanoic acid. L-Isoleucine + 2-Oxoglutarate <=> (S)-3-Methyl-2-oxopentanoic acid + L-Glutamate (R02199, EC 2.6.1.42). Catalysed by branched-chain amino acid aminotransferase: J0383_15280, J0383_17310.

Other genes on the map
- J0383_11690: CoA transferase subunit
- J0383_11695: CoA transferase subunit

Name of this pathway: Valine, leucine and isoleucine degradation - Flavobacterium endoglycinae
KEGG pathway fen00280
Class: Metabolism > Amino acid metabolism
